Streptomycin biosynthesis - Bradyrhizobium daqingense
KEGG pathway bdg00521
Organism: Bradyrhizobium daqingense (Prokaryotes > Bacteria > Alphaproteobacteria > Bradyrhizobium)
The steps and any description are KEGG's general ones. This genome's genes are matched to them by orthology.
Only part of this genome's gene assignments is listed here.
Class: Metabolism > Biosynthesis of other secondary metabolites

dTDP-L-Rha biosynthesis, Glc-1P => dTDP-L-Rha (module M00793, complete in this genome)
(1) D-Glucose 1-phosphate => dTDP-glucose. dTTP + D-Glucose 1-phosphate <=> Diphosphate + dTDP-glucose (R02328, EC 2.7.7.24). Catalysed by glucose-1-phosphate thymidylyltransferase: rfbA (LPJ38_33290).
(2) dTDP-glucose => dTDP-4-oxo-6-deoxy-D-glucose. dTDP-glucose <=> dTDP-4-oxo-6-deoxy-D-glucose + H2O (R06513, EC 4.2.1.46). Catalysed by dTDP-glucose 4,6-dehydratase: rfbB (LPJ38_33300).
(3) dTDP-4-oxo-6-deoxy-D-glucose <=> dTDP-4-dehydro-beta-L-rhamnose (R06514, EC 5.1.3.13). Catalysed by dTDP-4-dehydrorhamnose 3,5-epimerase: rfbC (LPJ38_33305).
(4) dTDP-4-dehydro-beta-L-rhamnose => dTDP-L-rhamnose. dTDP-L-rhamnose + NADP+ <=> dTDP-4-dehydro-beta-L-rhamnose + NADPH + H+ (R02777, EC 1.1.1.133). Catalysed by dTDP-4-dehydrorhamnose reductase: rfbD (LPJ38_33295).

Further reactions
D-Glucose 1-phosphate <=> D-Glucose 6-phosphate (R08639, EC 5.4.2.2). Catalysed by phosphoglucomutase: pgm (LPJ38_33960); phosphomannomutase / phosphoglucomutase: LPJ38_07440, LPJ38_07985.
D-Glucose => D-Glucose 6-phosphate. ATP + D-Glucose <=> ADP + D-Glucose 6-phosphate (R00299, EC 2.7.1.2). Catalysed by glucokinase: glk (LPJ38_24835), glk (LPJ38_29385).

Modules complete in this genome
dTDP-L-Rha biosynthesis, Glc-1P => dTDP-L-Rha (M00793)
